# Cytoskeleton in muscle cells - Sesamum indicum (sesame)
KEGG pathway sind04820
Organism: Sesamum indicum (sesame) (Eukaryotes > Plants > Eudicots > Sesame family)
The steps and any description are KEGG's general ones. This genome's genes are matched to them by orthology.
Class: Cellular Processes > Cell motility

## Genes
- 105160918: LIM domain-containing protein WLIM2b [K09377]
- 105157175: LIM domain-containing protein WLIM1 isoform X1 [K09377]
- WLIM1 (105159099): LIM domain-containing protein WLIM1 [K09377]
- 105168721: LIM domain-containing protein WLIM1 [K09377]
- 105172661: LIM domain-containing protein WLIM1-like [K09377]
- 105172240: LIM domain-containing protein PLIM2c [K09377]
- 105173179: LIM domain-containing protein PLIM2c [K09377]
- CPA (105172387): F-actin-capping protein subunit alpha [K10364]
- CPB (105178919): probable F-actin-capping protein subunit beta isoform X1 [K10365]
- ENO1 (105158049): enolase 1, chloroplastic [K01689; EC 4.2.1.11]
- 105179531: enolase-like [K01689; EC 4.2.1.11]
- ENOC (105170371): cytosolic enolase 3 [K01689; EC 4.2.1.11]
- 105174126: enolase [K01689; EC 4.2.1.11]
- 105161528: AMP deaminase-like [K01490; EC 3.5.4.6]
- 105168155: AMP deaminase [K01490; EC 3.5.4.6]
- 105174585: AMP deaminase isoform X1 [K01490; EC 3.5.4.6]
- 105167934: protein SAD1/UNC-84 domain protein 1-like [K19347]
